Organism: Borreliella japonica. Proteins placed by automatic annotation (unreviewed entries).

Member: glycine hydroxymethyltransferase (EC 2.1.2.1). Genes: glyA (SAMN02983004_00253, A0A1G4P5K7)
  (6R)-5,10-methylene-5,6,7,8-tetrahydrofolate + glycine + H2O = (6S)-5,6,7,8-tetrahydrofolate + L-serine [RHEA:15481]
Member: methylenetetrahydrofolate dehydrogenase (NADP(+)) (EC 1.5.1.5); methenyltetrahydrofolate cyclohydrolase (EC 3.5.4.9). Genes: folD (SAMN02983004_00823, A0A1G4PXG4)
  (6R)-5,10-methylene-5,6,7,8-tetrahydrofolate + NADP(+) = (6R)-5,10-methenyltetrahydrofolate + NADPH [RHEA:22812]
  (6R)-5,10-methenyltetrahydrofolate + H2O = (6R)-10-formyltetrahydrofolate + H(+) [RHEA:23700]

Pathway: tetrahydrofolate interconversion (one-carbon metabolism) in Borreliella japonica.
